Organism: Lonicera japonica
Source: MapMan bin assignment (PLAZA 5.0)

Genes assigned to this bin (12):
Lj6A793T96, Lju41A27T64, Lj3P189T34, Lj9A686T20, Lj6A8G17, Lj3C1042T7, Lj4A162T71, Lj5P115T18, Lj6A74T31, Lj7C401T11, Lj7C96T2, Lj3A193T20

MapMan bin: Solute transport > porins > voltage-gated anion channel (VDAC)
Identifier: 24.4.1
Parent bin: Solute transport > porins
